RNA processing > organelle machinery > RNA modification > rRNA methylation
Gossypium hirsutum, MapMan bin assignment (PLAZA 5.0)

Identifier: 16.11.3.2
Parent bin: RNA processing > organelle machinery > RNA modification
Child terms with annotated genes: RNA processing > organelle machinery > RNA modification > rRNA methylation > rRNA methyltransferase (CMAL) (2)

RNA processing > organelle machinery > RNA modification > rRNA methylation > rRNA methyltransferase (CMAL) (2):
- Gohir.A07G000900
- Gohir.D07G001300
